Organism: Paenalkalicoccus suaedae. Proteins placed by automatic annotation (unreviewed entries).

Sub-pathway: 5-phospho-alpha-D-ribose 1-diphosphate from D-ribose 5-phosphate (route I)
Step 1 of 1: ribose-phosphate diphosphokinase (EC 2.7.6.1). Genes: prs (FLK61_22795, A0A859FAK9), prs (FLK61_31205, A0A859FCV8)
  D-ribose 5-phosphate + ATP = 5-phospho-alpha-D-ribose 1-diphosphate + AMP + H(+) [RHEA:15609]

Not placed at a step:
Member: phosphopentomutase (EC 5.4.2.7). Genes: deoB (FLK61_30365, A0A859FEL0)
  2-deoxy-alpha-D-ribose 1-phosphate = 2-deoxy-D-ribose 5-phosphate [RHEA:27658]
  alpha-D-ribose 1-phosphate = D-ribose 5-phosphate [RHEA:18793]

Pathway: 5-phospho-alpha-D-ribose 1-diphosphate biosynthesis (metabolic intermediate biosynthesis) in Paenalkalicoccus suaedae.
